# RNA processing > RNA modification > mRNA polyadenylation > Cleavage and Polyadenylation Specificity Factor (CPSF) complex > component Fip1

Organism: Solanum lycopersicum
Source: MapMan bin assignment (MapMan store resource 539)

Genes assigned to this bin (1):
- LOC101261244 (FIP1[V]-like protein)

Identifier: 16.2.2.2.6
Parent bin: RNA processing > RNA modification > mRNA polyadenylation > Cleavage and Polyadenylation Specificity Factor (CPSF) complex
